# Porphyrin metabolism - Flavobacterium nakdongense
KEGG pathway fnd00860
Organism: Flavobacterium nakdongense (Prokaryotes > Bacteria > Bacteroidota > Flavobacterium)
Projected from a reference pathway through KEGG orthologs, so not all of it need apply to this organism.
Only part of this genome's gene assignments is listed here.
Class: Metabolism > Metabolism of cofactors and vitamins

Porphyrins are a group of chemical compounds with the backbone ring structure consisting of four linked pyrrole units. Metal complexes of porphyrins, as well as those of corrinoids with the one-carbon shorter ring structure, play important biological roles. They include iron-containing heme, magnesium-containing chlorophyll, nickel-containing coenzyme F430 and cobalt-containing cobamide (such as vitamin B12 coenzyme) as shown in this map.

## Heme biosynthesis, plants and bacteria, glutamate => heme (module M00121, complete in this genome)
1) L-Glutamate => L-Glutamyl-tRNA(Glu). tRNA(Glu) + L-Glutamate + ATP <=> L-Glutamyl-tRNA(Glu) + Diphosphate + AMP (R05578, EC 6.1.1.17). Catalysed by glutamyl-tRNA synthetase: gltX (RF683_10215).
2) L-Glutamyl-tRNA(Glu) => (S)-4-Amino-5-oxopentanoate. L-Glutamyl-tRNA(Glu) + NADPH + H+ <=> (S)-4-Amino-5-oxopentanoate + tRNA(Glu) + NADP+ (R04109, EC 1.2.1.70). Catalysed by glutamyl-tRNA reductase: hemA (RF683_09705).
3) (S)-4-Amino-5-oxopentanoate => 5-Aminolevulinate. 5-Aminolevulinate <=> (S)-4-Amino-5-oxopentanoate (R02272, EC 5.4.3.8). Catalysed by glutamate-1-semialdehyde 2,1-aminomutase: hemL (RF683_02320).
4) 5-Aminolevulinate => Porphobilinogen. 2 5-Aminolevulinate <=> Porphobilinogen + 2 H2O (R00036, EC 4.2.1.24). Catalysed by porphobilinogen synthase: hemB (RF683_09745).
5) Porphobilinogen => Hydroxymethylbilane. 4 Porphobilinogen + H2O <=> Hydroxymethylbilane + 4 Ammonia (R00084, EC 2.5.1.61). Catalysed by hydroxymethylbilane synthase: hemC (RF683_09710).
6) Hydroxymethylbilane => Uroporphyrinogen III. Reaction R03165.
7) Uroporphyrinogen III => Coproporphyrinogen III. Uroporphyrinogen III <=> Coproporphyrinogen III + 4 CO2 (R03197, EC 4.1.1.37). Catalysed by uroporphyrinogen decarboxylase: hemE (RF683_09720).
8) Coproporphyrinogen III => Protoporphyrinogen IX. Coproporphyrinogen III + Oxygen <=> Protoporphyrinogen IX + 2 CO2 + 2 H2O (R03220, EC 1.3.3.3). Catalysed by coproporphyrinogen III oxidase: hemF (RF683_09730). Alternatively: Coproporphyrinogen III + 2 S-Adenosyl-L-methionine <=> Protoporphyrinogen IX + 2 CO2 + 2 L-Methionine + 2 5'-Deoxyadenosine (R06895, EC 1.3.98.3). Catalysed by oxygen-independent coproporphyrinogen III oxidase: hemN (RF683_05410).
9) Protoporphyrinogen IX => Protoporphyrin. Reaction R03222 or R09489 or R12605.
10) Protoporphyrin => Heme. Protoporphyrin + Fe2+ <=> Heme + 2 H+ (R00310, EC 4.98.1.1). Catalysed by protoporphyrin/coproporphyrin ferrochelatase: hemH (RF683_09695).

## Further reactions
- Coproporphyrin III => Fe-coproporphyrin III. Fe-coproporphyrin III + 2 H+ <=> Coproporphyrin III + Fe2+ (R11329, EC 4.99.1.9). Catalysed by protoporphyrin/coproporphyrin ferrochelatase: hemH.
- Uroporphyrinogen I => Coproporphyrinogen I. Uroporphyrinogen I <=> Coproporphyrinogen I + 4 CO2 (R04972, EC 4.1.1.37). Catalysed by uroporphyrinogen decarboxylase: hemE.
- Heme => Heme O. Heme + H2O + trans,trans-Farnesyl diphosphate <=> Heme O + Diphosphate (R07411, EC 2.5.1.141). Catalysed by heme o synthase: cyoE (RF683_09075).

## Modules complete in this genome
- Heme biosynthesis, plants and bacteria, glutamate => heme (M00121)
